Alpha-ribazole biosynthesis in Acinetobacter populi

Class: Nucleoside biosynthesis. Proteins placed by automatic annotation (unreviewed entries).

Sub-pathway: alpha-ribazole from 5,6-dimethylbenzimidazole
Step 1 of 2: nicotinate-nucleotide--dimethylbenzimidazole phosphoribosyltransferase (EC 2.4.2.21). Genes: cobT (CAP51_13620, A0A1Z9YVR6)
  5,6-dimethylbenzimidazole + nicotinate beta-D-ribonucleotide = alpha-ribazole 5'-phosphate + nicotinate + H(+) [RHEA:11196]
